MapMan bin: Photosynthesis > photophosphorylation > chlororespiration > NADH dehydrogenase-like (NDH) complex > assembly and maintenance > assembly factor (CRR7)
Species: Oryza brachyantha
Database: MapMan bin assignment (PLAZA 5.0)
Identifier: 1.1.8.1.6.6
Parent bin: Photosynthesis > photophosphorylation > chlororespiration > NADH dehydrogenase-like (NDH) complex > assembly and maintenance

Genes assigned to this bin (1):
- OB01G40850
